Fatty acid biosynthesis - Spirosoma radiotolerans
KEGG pathway srd00061
Organism: Spirosoma radiotolerans (Prokaryotes > Bacteria > Bacteroidota > Spirosoma)
The steps and any description are KEGG's general ones. This genome's genes are matched to them by orthology.
Only part of this genome's gene assignments is listed here.
Class: Metabolism > Lipid metabolism

Fatty acid biosynthesis, elongation (module M00083, complete in this genome):
1) Acetyl-[acyl-carrier protein] + Malonyl-[acyl-carrier protein] => Acetoacetyl-[acp]. Acetyl-[acyl-carrier protein] + Malonyl-[acyl-carrier protein] <=> Acetoacetyl-[acp] + CO2 + Acyl-carrier protein (R04355, EC 2.3.1.179). Catalysed by 3-oxoacyl-[acyl-carrier-protein] synthase II: SD10_02405, SD10_17185, SD10_27935.
2) Acetoacetyl-[acp] <=> (3R)-3-Hydroxybutanoyl-[acyl-carrier protein]. (3R)-3-Hydroxybutanoyl-[acyl-carrier protein] + NADP+ <=> Acetoacetyl-[acp] + NADPH + H+ (R04533, EC 1.1.1.100). Catalysed by 3-oxoacyl-[acyl-carrier protein] reductase: SD10_02005, SD10_05770, SD10_14925, SD10_16300, SD10_19665, SD10_23560, SD10_25040.
3) (3R)-3-Hydroxybutanoyl-[acyl-carrier protein] <=> But-2-enoyl-[acyl-carrier protein]. (3R)-3-Hydroxybutanoyl-[acyl-carrier protein] <=> But-2-enoyl-[acyl-carrier protein] + H2O (R04428, EC 4.2.1.59). Catalysed by 3-hydroxyacyl-[acyl-carrier-protein] dehydratase: SD10_17180; UDP-3-O-[3-hydroxymyristoyl] N-acetylglucosamine deacetylase / 3-hydroxyacyl-[acyl-carrier-protein] dehydratase: SD10_03245.
4) But-2-enoyl-[acyl-carrier protein] <=> Butyryl-[acp]. Butyryl-[acp] + NAD+ <=> But-2-enoyl-[acyl-carrier protein] + NADH + H+ (R04429, EC 1.3.1.9). Catalysed by enoyl-[acyl-carrier protein] reductase I: SD10_23470. Alternatively: Butyryl-[acp] + NADP+ <=> But-2-enoyl-[acyl-carrier protein] + NADPH + H+ (R04430, EC 1.3.1.10, 1.3.1.104). Catalysed by enoyl-[acyl-carrier protein] reductase I: SD10_23470; enoyl-[acyl-carrier protein] reductase III: SD10_17175.
5) Butyryl-[acp] + Malonyl-[acyl-carrier protein] => 3-Oxohexanoyl-[acp]. Butyryl-[acp] + Malonyl-[acyl-carrier protein] <=> 3-Oxohexanoyl-[acp] + CO2 + Acyl-carrier protein (R04952, EC 2.3.1.179). Catalysed by 3-oxoacyl-[acyl-carrier-protein] synthase II: SD10_02405, SD10_17185, SD10_27935.
6) 3-Oxohexanoyl-[acp] <=> (3R)-3-Hydroxyhexanoyl-[acyl-carrier protein]. (3R)-3-Hydroxyhexanoyl-[acyl-carrier protein] + NADP+ <=> 3-Oxohexanoyl-[acp] + NADPH + H+ (R04953, EC 1.1.1.100). Catalysed by 3-oxoacyl-[acyl-carrier protein] reductase: SD10_02005, SD10_05770, SD10_14925, SD10_16300, SD10_19665, SD10_23560, SD10_25040.
7) (3R)-3-Hydroxyhexanoyl-[acyl-carrier protein] <=> trans-Hex-2-enoyl-[acp]. (3R)-3-Hydroxyhexanoyl-[acyl-carrier protein] <=> trans-Hex-2-enoyl-[acp] + H2O (R04954, EC 4.2.1.59). Catalysed by 3-hydroxyacyl-[acyl-carrier-protein] dehydratase: SD10_17180; UDP-3-O-[3-hydroxymyristoyl] N-acetylglucosamine deacetylase / 3-hydroxyacyl-[acyl-carrier-protein] dehydratase: SD10_03245.
8) trans-Hex-2-enoyl-[acp] <=> Hexanoyl-[acp]. Hexanoyl-[acp] + NAD+ <=> trans-Hex-2-enoyl-[acp] + NADH + H+ (R04955, EC 1.3.1.9). Catalysed by enoyl-[acyl-carrier protein] reductase I: SD10_23470. Alternatively: Hexanoyl-[acp] + NADP+ <=> trans-Hex-2-enoyl-[acp] + NADPH + H+ (R04956, EC 1.3.1.10, 1.3.1.104). Catalysed by enoyl-[acyl-carrier protein] reductase I: SD10_23470; enoyl-[acyl-carrier protein] reductase III: SD10_17175.
9) Hexanoyl-[acp] + Malonyl-[acyl-carrier protein] => 3-Oxooctanoyl-[acp]. Hexanoyl-[acp] + Malonyl-[acyl-carrier protein] <=> 3-Oxooctanoyl-[acp] + CO2 + Acyl-carrier protein (R04957, EC 2.3.1.179). Catalysed by 3-oxoacyl-[acyl-carrier-protein] synthase II: SD10_02405, SD10_17185, SD10_27935.
10) 3-Oxooctanoyl-[acp] <=> (3R)-3-Hydroxyoctanoyl-[acyl-carrier protein]. (3R)-3-Hydroxyoctanoyl-[acyl-carrier protein] + NADP+ <=> 3-Oxooctanoyl-[acp] + NADPH + H+ (R04536, EC 1.1.1.100). Catalysed by 3-oxoacyl-[acyl-carrier protein] reductase: SD10_02005, SD10_05770, SD10_14925, SD10_16300, SD10_19665, SD10_23560, SD10_25040.
11) (3R)-3-Hydroxyoctanoyl-[acyl-carrier protein] <=> trans-Oct-2-enoyl-[acp]. (3R)-3-Hydroxyoctanoyl-[acyl-carrier protein] <=> trans-Oct-2-enoyl-[acp] + H2O (R04537, EC 4.2.1.59). Catalysed by 3-hydroxyacyl-[acyl-carrier-protein] dehydratase: SD10_17180; UDP-3-O-[3-hydroxymyristoyl] N-acetylglucosamine deacetylase / 3-hydroxyacyl-[acyl-carrier-protein] dehydratase: SD10_03245.
12) trans-Oct-2-enoyl-[acp] <=> Octanoyl-[acp]. Octanoyl-[acp] + NAD+ <=> trans-Oct-2-enoyl-[acp] + NADH + H+ (R04958, EC 1.3.1.9). Catalysed by enoyl-[acyl-carrier protein] reductase I: SD10_23470. Alternatively: Octanoyl-[acp] + NADP+ <=> trans-Oct-2-enoyl-[acp] + NADPH + H+ (R04959, EC 1.3.1.10, 1.3.1.104). Catalysed by enoyl-[acyl-carrier protein] reductase I: SD10_23470; enoyl-[acyl-carrier protein] reductase III: SD10_17175.
13) Octanoyl-[acp] + Malonyl-[acyl-carrier protein] => 3-Oxodecanoyl-[acp]. Octanoyl-[acp] + Malonyl-[acyl-carrier protein] <=> 3-Oxodecanoyl-[acp] + CO2 + Acyl-carrier protein (R04960, EC 2.3.1.179). Catalysed by 3-oxoacyl-[acyl-carrier-protein] synthase II: SD10_02405, SD10_17185, SD10_27935.
14) 3-Oxodecanoyl-[acp] <=> (3R)-3-Hydroxydecanoyl-[acyl-carrier protein]. (3R)-3-Hydroxydecanoyl-[acyl-carrier protein] + NADP+ <=> 3-Oxodecanoyl-[acp] + NADPH (R04534, EC 1.1.1.100). Catalysed by 3-oxoacyl-[acyl-carrier protein] reductase: SD10_02005, SD10_05770, SD10_14925, SD10_16300, SD10_19665, SD10_23560, SD10_25040.
15) (3R)-3-Hydroxydecanoyl-[acyl-carrier protein] <=> trans-Dec-2-enoyl-[acp]. (3R)-3-Hydroxydecanoyl-[acyl-carrier protein] <=> trans-Dec-2-enoyl-[acp] + H2O (R04535, EC 4.2.1.59). Catalysed by 3-hydroxyacyl-[acyl-carrier-protein] dehydratase: SD10_17180; UDP-3-O-[3-hydroxymyristoyl] N-acetylglucosamine deacetylase / 3-hydroxyacyl-[acyl-carrier-protein] dehydratase: SD10_03245.
16) trans-Dec-2-enoyl-[acp] <=> Decanoyl-[acp]. Decanoyl-[acp] + NAD+ <=> trans-Dec-2-enoyl-[acp] + NADH + H+ (R04961, EC 1.3.1.9). Catalysed by enoyl-[acyl-carrier protein] reductase I: SD10_23470. Alternatively: Decanoyl-[acp] + NADP+ <=> trans-Dec-2-enoyl-[acp] + NADPH + H+ (R04962, EC 1.3.1.10, 1.3.1.104). Catalysed by enoyl-[acyl-carrier protein] reductase I: SD10_23470; enoyl-[acyl-carrier protein] reductase III: SD10_17175.
17) Decanoyl-[acp] + Malonyl-[acyl-carrier protein] => 3-Oxododecanoyl-[acp]. Decanoyl-[acp] + Malonyl-[acyl-carrier protein] <=> 3-Oxododecanoyl-[acp] + CO2 + Acyl-carrier protein (R04963, EC 2.3.1.179). Catalysed by 3-oxoacyl-[acyl-carrier-protein] synthase II: SD10_02405, SD10_17185, SD10_27935.
18) 3-Oxododecanoyl-[acp] <=> (3R)-3-Hydroxydodecanoyl-[acyl-carrier protein]. (3R)-3-Hydroxydodecanoyl-[acyl-carrier protein] + NADP+ <=> 3-Oxododecanoyl-[acp] + NADPH + H+ (R04964, EC 1.1.1.100). Catalysed by 3-oxoacyl-[acyl-carrier protein] reductase: SD10_02005, SD10_05770, SD10_14925, SD10_16300, SD10_19665, SD10_23560, SD10_25040.
19) (3R)-3-Hydroxydodecanoyl-[acyl-carrier protein] <=> trans-Dodec-2-enoyl-[acp]. (3R)-3-Hydroxydodecanoyl-[acyl-carrier protein] <=> trans-Dodec-2-enoyl-[acp] + H2O (R04965, EC 4.2.1.59). Catalysed by 3-hydroxyacyl-[acyl-carrier-protein] dehydratase: SD10_17180; UDP-3-O-[3-hydroxymyristoyl] N-acetylglucosamine deacetylase / 3-hydroxyacyl-[acyl-carrier-protein] dehydratase: SD10_03245.
20) trans-Dodec-2-enoyl-[acp] <=> Dodecanoyl-[acyl-carrier protein]. Dodecanoyl-[acyl-carrier protein] + NAD+ <=> trans-Dodec-2-enoyl-[acp] + NADH + H+ (R04724, EC 1.3.1.9). Catalysed by enoyl-[acyl-carrier protein] reductase I: SD10_23470. Alternatively: Dodecanoyl-[acyl-carrier protein] + NADP+ <=> trans-Dodec-2-enoyl-[acp] + NADPH + H+ (R04725, EC 1.3.1.10, 1.3.1.104). Catalysed by enoyl-[acyl-carrier protein] reductase I: SD10_23470; enoyl-[acyl-carrier protein] reductase III: SD10_17175.
21) Dodecanoyl-[acyl-carrier protein] + Malonyl-[acyl-carrier protein] => 3-Oxotetradecanoyl-[acp]. Dodecanoyl-[acyl-carrier protein] + Malonyl-[acyl-carrier protein] <=> 3-Oxotetradecanoyl-[acp] + CO2 + Acyl-carrier protein (R04726, EC 2.3.1.179). Catalysed by 3-oxoacyl-[acyl-carrier-protein] synthase II: SD10_02405, SD10_17185, SD10_27935.
22) 3-Oxotetradecanoyl-[acp] <=> (3R)-3-Hydroxytetradecanoyl-[acyl-carrier protein]. (3R)-3-Hydroxytetradecanoyl-[acyl-carrier protein] + NADP+ <=> 3-Oxotetradecanoyl-[acp] + NADPH + H+ (R04566, EC 1.1.1.100). Catalysed by 3-oxoacyl-[acyl-carrier protein] reductase: SD10_02005, SD10_05770, SD10_14925, SD10_16300, SD10_19665, SD10_23560, SD10_25040.
23) (3R)-3-Hydroxytetradecanoyl-[acyl-carrier protein] <=> trans-Tetradec-2-enoyl-[acp]. (3R)-3-Hydroxytetradecanoyl-[acyl-carrier protein] <=> trans-Tetradec-2-enoyl-[acp] + H2O (R04568, EC 4.2.1.59). Catalysed by 3-hydroxyacyl-[acyl-carrier-protein] dehydratase: SD10_17180; UDP-3-O-[3-hydroxymyristoyl] N-acetylglucosamine deacetylase / 3-hydroxyacyl-[acyl-carrier-protein] dehydratase: SD10_03245.
24) trans-Tetradec-2-enoyl-[acp] <=> Tetradecanoyl-[acp]. Tetradecanoyl-[acp] + NAD+ <=> trans-Tetradec-2-enoyl-[acp] + NADH + H+ (R04966, EC 1.3.1.9). Catalysed by enoyl-[acyl-carrier protein] reductase I: SD10_23470. Alternatively: Tetradecanoyl-[acp] + NADP+ <=> trans-Tetradec-2-enoyl-[acp] + NADPH + H+ (R04967, EC 1.3.1.10, 1.3.1.104). Catalysed by enoyl-[acyl-carrier protein] reductase I: SD10_23470; enoyl-[acyl-carrier protein] reductase III: SD10_17175.
25) Tetradecanoyl-[acp] + Malonyl-[acyl-carrier protein] => 3-Oxohexadecanoyl-[acp]. Tetradecanoyl-[acp] + Malonyl-[acyl-carrier protein] <=> 3-Oxohexadecanoyl-[acp] + CO2 + Acyl-carrier protein (R04968, EC 2.3.1.179). Catalysed by 3-oxoacyl-[acyl-carrier-protein] synthase II: SD10_02405, SD10_17185, SD10_27935.
26) 3-Oxohexadecanoyl-[acp] <=> (3R)-3-Hydroxypalmitoyl-[acyl-carrier protein]. (3R)-3-Hydroxypalmitoyl-[acyl-carrier protein] + NADP+ <=> 3-Oxohexadecanoyl-[acp] + NADPH + H+ (R04543, EC 1.1.1.100). Catalysed by 3-oxoacyl-[acyl-carrier protein] reductase: SD10_02005, SD10_05770, SD10_14925, SD10_16300, SD10_19665, SD10_23560, SD10_25040.
27) (3R)-3-Hydroxypalmitoyl-[acyl-carrier protein] <=> trans-Hexadec-2-enoyl-[acp]. (3R)-3-Hydroxypalmitoyl-[acyl-carrier protein] <=> trans-Hexadec-2-enoyl-[acp] + H2O (R04544, EC 4.2.1.59). Catalysed by 3-hydroxyacyl-[acyl-carrier-protein] dehydratase: SD10_17180; UDP-3-O-[3-hydroxymyristoyl] N-acetylglucosamine deacetylase / 3-hydroxyacyl-[acyl-carrier-protein] dehydratase: SD10_03245.
28) trans-Hexadec-2-enoyl-[acp] <=> Hexadecanoyl-[acp]. Hexadecanoyl-[acp] + NAD+ <=> trans-Hexadec-2-enoyl-[acp] + NADH + H+ (R04969, EC 1.3.1.9). Catalysed by enoyl-[acyl-carrier protein] reductase I: SD10_23470. Alternatively: Hexadecanoyl-[acp] + NADP+ <=> trans-Hexadec-2-enoyl-[acp] + NADPH + H+ (R04970, EC 1.3.1.10, 1.3.1.104). Catalysed by enoyl-[acyl-carrier protein] reductase I: SD10_23470; enoyl-[acyl-carrier protein] reductase III: SD10_17175.

Fatty acid biosynthesis, initiation (module M00082, partly present):
1) Acetyl-CoA <=> Malonyl-CoA. ATP + Acetyl-CoA + HCO3- <=> ADP + Orthophosphate + Malonyl-CoA (R00742, EC 6.4.1.2). Catalysed by acetyl-CoA carboxylase, biotin carboxylase subunit: SD10_26545; acetyl-CoA carboxylase carboxyl transferase subunit alpha: SD10_14490; acetyl-CoA carboxylase carboxyl transferase subunit beta: SD10_23800.
2) Malonyl-CoA => Malonyl-[acyl-carrier protein]. Malonyl-CoA + Acyl-carrier protein <=> CoA + Malonyl-[acyl-carrier protein] (R01626, EC 2.3.1.39). Catalysed by [acyl-carrier-protein] S-malonyltransferase: SD10_00270.
3) From the substrate of step 1: Acetyl-CoA => Acetyl-[acyl-carrier protein]. Reaction R01624.
4) Acetyl-[acyl-carrier protein] + Malonyl-[acyl-carrier protein] => Acetoacetyl-[acp]. Reaction R04355 (SD10_02405, SD10_17185, SD10_27935), as in step 1 of module M00083.
Alternative to steps 3-4: Acetyl-CoA + Malonyl-[acyl-carrier protein] => Acetoacetyl-[acp]. Acetyl-CoA + Malonyl-[acyl-carrier protein] <=> Acetoacetyl-[acp] + CoA + CO2 (R10707, EC 2.3.1.180). Catalysed by 3-oxoacyl-[acyl-carrier-protein] synthase III: SD10_00485, SD10_17015, SD10_26560.

Further reactions:
Hexadecanoic acid => Palmitoyl-CoA. ATP + Hexadecanoic acid + CoA <=> AMP + Palmitoyl-CoA + Diphosphate (R01280, EC 6.2.1.3). Catalysed by long-chain-fatty-acid---CoA ligase: SD10_10310, SD10_24975.
Acyl-[acyl-carrier protein] + Malonyl-[acyl-carrier protein] => 3-Oxoacyl-[acyl-carrier protein]. Acyl-[acyl-carrier protein] + Malonyl-[acyl-carrier protein] <=> 3-Oxoacyl-[acyl-carrier protein] + CO2 + Acyl-carrier protein (R02768, EC 2.3.1.179). Catalysed by 3-oxoacyl-[acyl-carrier-protein] synthase II: SD10_02405, SD10_17185, SD10_27935.
3-Oxoacyl-[acyl-carrier protein] <=> (3R)-3-Hydroxyacyl-[acyl-carrier protein]. (3R)-3-Hydroxyacyl-[acyl-carrier protein] + NADP+ <=> 3-Oxoacyl-[acyl-carrier protein] + NADPH + H+ (R02767, EC 1.1.1.100). Catalysed by 3-oxoacyl-[acyl-carrier protein] reductase: SD10_02005, SD10_05770, SD10_14925, SD10_16300, SD10_19665, SD10_23560, SD10_25040.
(3R)-3-Hydroxyacyl-[acyl-carrier protein] <=> trans-2,3-Dehydroacyl-[acyl-carrier protein]. (3R)-3-Hydroxyacyl-[acyl-carrier protein] <=> trans-2,3-Dehydroacyl-[acyl-carrier protein] + H2O (R10208, EC 4.2.1.59). Catalysed by 3-hydroxyacyl-[acyl-carrier-protein] dehydratase: SD10_17180; UDP-3-O-[3-hydroxymyristoyl] N-acetylglucosamine deacetylase / 3-hydroxyacyl-[acyl-carrier-protein] dehydratase: SD10_03245.
trans-2,3-Dehydroacyl-[acyl-carrier protein] <=> Acyl-[acyl-carrier protein]. Acyl-[acyl-carrier protein] + NAD+ <=> trans-2,3-Dehydroacyl-[acyl-carrier protein] + NADH + H+ (R01403, EC 1.3.1.9). Catalysed by enoyl-[acyl-carrier protein] reductase I: SD10_23470.
trans-2,3-Dehydroacyl-[acyl-carrier protein] <=> Acyl-[acyl-carrier protein]. Acyl-[acyl-carrier protein] + NADP+ <=> trans-2,3-Dehydroacyl-[acyl-carrier protein] + NADPH + H+ (R01404, EC 1.3.1.10, 1.3.1.104). Catalysed by enoyl-[acyl-carrier protein] reductase I: SD10_23470; enoyl-[acyl-carrier protein] reductase III: SD10_17175.
Hexadecanoyl-[acp] + Malonyl-[acyl-carrier protein] => 3-Oxostearoyl-[acp]. Hexadecanoyl-[acp] + Malonyl-[acyl-carrier protein] <=> 3-Oxostearoyl-[acp] + Acyl-carrier protein + CO2 (R07762, EC 2.3.1.179). Catalysed by 3-oxoacyl-[acyl-carrier-protein] synthase II: SD10_02405, SD10_17185, SD10_27935.
3-Oxostearoyl-[acp] <=> (3R)-3-Hydroxyoctadecanoyl-[acyl-carrier protein]. 3-Oxostearoyl-[acp] + NADPH + H+ <=> (3R)-3-Hydroxyoctadecanoyl-[acyl-carrier protein] + NADP+ (R07763, EC 1.1.1.100). Catalysed by 3-oxoacyl-[acyl-carrier protein] reductase: SD10_02005, SD10_05770, SD10_14925, SD10_16300, SD10_19665, SD10_23560, SD10_25040.
(3R)-3-Hydroxyoctadecanoyl-[acyl-carrier protein] <=> (2E)-Octadecenoyl-[acp]. (3R)-3-Hydroxyoctadecanoyl-[acyl-carrier protein] <=> (2E)-Octadecenoyl-[acp] + H2O (R07764, EC 2.3.1.-, 4.2.1.-). Catalysed by 3-hydroxyacyl-[acyl-carrier-protein] dehydratase: SD10_17180.
(2E)-Octadecenoyl-[acp] <=> Octadecanoyl-[acyl-carrier protein]. (2E)-Octadecenoyl-[acp] + NADH + H+ <=> Octadecanoyl-[acyl-carrier protein] + NAD+ (R07765, EC 1.3.1.9). Catalysed by enoyl-[acyl-carrier protein] reductase I: SD10_23470.
Octadecanoyl-[acyl-carrier protein] => Oleoyl-[acyl-carrier protein]. Octadecanoyl-[acyl-carrier protein] + 2 Reduced ferredoxin + Oxygen + 2 H+ <=> Oleoyl-[acyl-carrier protein] + 2 Oxidized ferredoxin + 2 H2O (R03370, EC 1.14.19.2). Catalysed by acyl-[acyl-carrier protein] desaturase: SD10_24630.
Hexadecanoyl-[acp] => Hexadecenoyl-[acyl-carrier protein]. Hexadecanoyl-[acp] + 2 Reduced ferredoxin + Oxygen + 2 H+ <=> Hexadecenoyl-[acyl-carrier protein] + 2 Oxidized ferredoxin + 2 H2O (R08161, EC 1.14.19.2). Catalysed by acyl-[acyl-carrier protein] desaturase: SD10_24630.
Long-chain fatty acid => Long-chain acyl-CoA. ATP + Long-chain fatty acid + CoA <=> AMP + Diphosphate + Long-chain acyl-CoA (R00390, EC 6.2.1.3). Catalysed by long-chain-fatty-acid---CoA ligase: SD10_10310, SD10_24975.

Modules complete in this genome:
beta-Oxidation, acyl-CoA synthesis (M00086)
Fatty acid biosynthesis, elongation (M00083)
